A KEGG organism pathway
Organism: Enterobacter kobei ENHKU01 (Prokaryotes > Bacteria > Enterobacteria > Enterobacter)
Genes are placed on KEGG's reference pathway by orthology. The organism may not use every step.

Reaction sequence 1:
(1) Acetyl-CoA <=> Acetyl phosphate. Acetyl-CoA + Orthophosphate <=> CoA + Acetyl phosphate (R00230, EC 2.3.1.8). Catalysed by phosphate acetyltransferase: ECENHK_15525.
(2) Acetyl phosphate <=> Acetate. ATP + Acetate <=> ADP + Acetyl phosphate (R00315, EC 2.7.2.1). Catalysed by acetate kinase: ECENHK_15520.

Further reactions:
  Taurine => 5-L-Glutamyl-taurine. (5-L-Glutamyl)-peptide + Taurine <=> Peptide + 5-L-Glutamyl-taurine (R01687, EC 2.3.2.2). Catalysed by gamma-glutamyltranspeptidase / glutathione hydrolase: ECENHK_04535, ggt (ECENHK_01525).
  Taurine => Aminoacetaldehyde + Sulfite. Taurine + 2-Oxoglutarate + Oxygen <=> Sulfite + Aminoacetaldehyde + Succinate + CO2 (R05320, EC 1.14.11.17). Catalysed by taurine dioxygenase: tauD (ECENHK_04810).

Compounds on the reference map, across all species:
Pyruvate; Acetyl-CoA; L-Glutamate; 2-Oxoglutarate; Acetate; L-Alanine; Acetaldehyde; Sulfite; L-Cysteine; Acetyl phosphate; Taurine; L-Cysteate; Hypotaurine; Sulfoacetaldehyde; 3-Sulfino-L-alanine; Cysteamine; Taurocyamine; N-Phosphotaurocyamine; Taurocholate; 2-Hydroxyethanesulfonate; 5-L-Glutamyl-taurine; Aminoacetaldehyde; Sulfoacetate; Sulfoacetyl-CoA

The pathway described above: Taurine and hypotaurine metabolism - Enterobacter kobei ENHKU01
KEGG pathway eno00430
Class: Metabolism > Metabolism of other amino acids

Modules complete in this genome:
  Phosphate acetyltransferase-acetate kinase pathway, acetyl-CoA => acetate (M00579)

Related pathways:
  Cysteine and methionine metabolism; Cyanoamino acid metabolism; Glutathione metabolism; Pyruvate metabolism; Sulfur metabolism
